MapMan bin: Cell cycle organisation > mitosis and meiosis > meiotic recombination > meiotic double strand break initiation > accessory protein (PRD3/PAIR1)
Species: Aegilops tauschii
Database: MapMan bin assignment (PLAZA 5.0)
Identifier: 13.3.5.2.4
Parent bin: Cell cycle organisation > mitosis and meiosis > meiotic recombination > meiotic double strand break initiation

Genes assigned to this bin (2):
- AET2Gv20051900
- AET4Gv20835800
